Organism: Capsicum annuum
Source: CannuumCyc enzyme list, placed on PMN pathways by enzyme name (computationally predicted pathway/genome database)

Reactions in order:
1. GMP + H2O => guanosine + phosphate (EC 3.1.3.5)
   no enzyme is linked to this step in the database
2. guanosine + H2O => D-ribofuranose + guanine (EC 3.2.2.1)
   no enzyme is linked to this step in the database
3. H+ + H2O + guanine => xanthine + ammonium (EC 3.5.4.3)
   enzyme: guanine deaminase, encoded by CA08g10830
4. xanthine + NAD+ + H2O <=> urate + NADH + H+ (EC 1.17.1.4)
   enzyme: xanthine:NAD+ oxidoreductase, encoded by CA11g11870

Genes (2): CA08g10830, CA11g11870

This is the pathway guanosine nucleotides degradation II

Identifier: PWY-6606
Pathway class: Guanosine Nucleotide Degradation
Part of: superpathway of guanosine nucleotides degradation (plants)
Evidence in the reference record: computational

Summary (from the reference record of this pathway):
General Background The distinction between nucleoside degradation and salvage is not always straight forward. A general rule is that degradation pathways start with the nucleotide forms and convert them to simpler forms, eventually leading to complete mineralization, while salvage pathways start with either the nucleoside or the free base form, and convert those to the nucleotide forms. Nucleotide recycling is achieved by a combination of both types - a nucleotide is partially degraded via a degradation pathway, but the products are shuttled into a salvage pathway rather then towrds complete mineralization. About This Pathway In most plants, purine nucleotides are completely degraded to CO2 and ammonia via the ureides S-allantoin and allantoate. This degradation proceeds via the intermediates xanthine and urate. The initial step of GMP degradation in this pathway is the conversion of GMP to guanosine, which can be degraded to xanthine via guanine. The enzyme that converts guanosine to guanine, guanosine deaminase, has been reported in fungi [PMID 7551735] and green plants. A different route from guanosine to xanthine is described in guanosine nucleotides degradation I. xanthine is converted to urate by xanthine dehydrogenase [PMID 14726515], and the latter is converted to S-allantoin as described in urate degradation to allantoin. This plant/fungal pathway is very similar to that found in mammals. However, mammals do not have the enzyme guanosine deaminase (EC 3.5.4.15) and instead use purine nucleoside phosphorylase (EC 2.4.2.1) [PMID 14725335] (see pathway guanosine nucleotides degradation III).
